Organism: Olea europaea

Inferred computationally, by protein orthology, from the curated rice pathway; names of forms and residue numbers follow that pathway's proteins.

Steps (the source gives no order):

(1) (22alpha)-hydroxy-campest-4-en-3-one+NADPH->(22alpha)-hydroxy-5alpha-campestan-3-one+NADP+
Reaction: (22alpha)-hydroxy-campest-4-en-3-one + NADPH + H+ → (22alpha)-hydroxy-5alpha-campestan-3-one + NADP+
Location: cytosol
Enzyme or catalyst: 3-oxo-5-alpha-steroid 4-dehydrogenase, 3-oxo-5-alpha-steroid 4-dehydrogenase activity (EC 1.3.99.5)
Where:
  (22alpha)-hydroxy-campest-4-en-3-one = (22S)-22-hydroxycampest-4-en-3-one
  (22alpha)-hydroxy-5alpha-campestan-3-one = (5alpha,22S,24R)-22-hydroxyergostan-3-one
  3-oxo-5-alpha-steroid 4-dehydrogenase = any of OE9A009950, Homologues of 3-oxo-5-alpha-steroid 4-dehydrogenase (LOC_OS01G05670.1), OE9A072894, Homologues of 3-oxo-5-alpha-steroid 4-dehydrogenase (LOC_OS07G06800.1)
  Homologues of 3-oxo-5-alpha-steroid 4-dehydrogenase (LOC_OS01G05670.1) = any of OE9A117578, OE9A065720
  Homologues of 3-oxo-5-alpha-steroid 4-dehydrogenase (LOC_OS07G06800.1) = any of OE9A077716, OE9A063529, OE9A060413

(2) campest-4-en-3-one+NADPH->(5alpha)-campestan-3-one+NADP+
Reaction: campest-4-en-3-one + NADPH + H+ → (5alpha)-campestan-3-one + NADP+
Location: cytosol
Enzyme or catalyst: OE9A009950, oxidoreductase activity, acting on the CH-CH group of donors, NAD or NADP as acceptor (EC 1.3.1)

Genes (7): OE9A009950, OE9A060413, OE9A063529, OE9A065720, OE9A072894, OE9A077716, OE9A117578

These steps make up the pathway: Brassinosteroid biosynthesis II
Plant Reactome R-OEU-1119456; GO: brassinosteroid biosynthetic process (GO:0016132)

Parent pathway: Hormone signaling, transport, and metabolism